A KEGG organism pathway
Organism: Leptogranulimonas caecicola (Prokaryotes > Bacteria > Actinomycetota > Leptogranulimonas)
Genes are placed on KEGG's reference pathway by orthology. The organism may not use every step.

## Reaction sequence 1
1. 3-Methyl-2-oxobutanoic acid + Acetyl-CoA => alpha-Isopropylmalate. alpha-Isopropylmalate + CoA <=> Acetyl-CoA + 3-Methyl-2-oxobutanoic acid + H2O (R01213, EC 2.3.3.13). Catalysed by 2-isopropylmalate synthase: leuA (ATTO_02580).
2. alpha-Isopropylmalate <=> (2R,3S)-3-Isopropylmalate. alpha-Isopropylmalate <=> 2-Isopropylmaleate + H2O (R03968, EC 4.2.1.33). Catalysed by 3-isopropylmalate/(R)-2-methylmalate dehydratase large subunit: ATTO_02590; 3-isopropylmalate/(R)-2-methylmalate dehydratase small subunit: ATTO_02600. Then: (2R,3S)-3-Isopropylmalate <=> 2-Isopropylmaleate + H2O (R04001, EC 4.2.1.33). Catalysed by 3-isopropylmalate/(R)-2-methylmalate dehydratase large subunit: ATTO_02590; 3-isopropylmalate/(R)-2-methylmalate dehydratase small subunit: ATTO_02600.
3. (2R,3S)-3-Isopropylmalate => 4-Methyl-2-oxopentanoate. (2R,3S)-3-Isopropylmalate + NAD+ <=> (2S)-2-Isopropyl-3-oxosuccinate + NADH + H+ (R04426, EC 1.1.1.85). Catalysed by 3-isopropylmalate dehydrogenase: leuB (ATTO_02610). Then: 4-Methyl-2-oxopentanoate + CO2 <=> (2S)-2-Isopropyl-3-oxosuccinate (R01652). Non-enzymatic.

## Reaction sequence 2 (genes listed for only part of it)
1. Pyruvate => (R)-2-Methylmalate. Reaction R07399. No gene is listed for this step.
2. (R)-2-Methylmalate => 2-Methylmaleate. (R)-2-Methylmalate <=> 2-Methylmaleate + H2O (R03896, EC 4.2.1.35). Catalysed by 3-isopropylmalate/(R)-2-methylmalate dehydratase large subunit: ATTO_02590; 3-isopropylmalate/(R)-2-methylmalate dehydratase small subunit: ATTO_02600.
3. 2-Methylmaleate => D-erythro-3-Methylmalate. 2-Methylmaleate + H2O <=> D-erythro-3-Methylmalate (R03898, EC 4.2.1.35). Catalysed by 3-isopropylmalate/(R)-2-methylmalate dehydratase large subunit: ATTO_02590; 3-isopropylmalate/(R)-2-methylmalate dehydratase small subunit: ATTO_02600.
4. D-erythro-3-Methylmalate => 2-Oxobutanoate. 2-Oxobutanoate + CO2 + NADH + H+ <=> D-erythro-3-Methylmalate + NAD+ (R00994, EC 1.1.1.85). Catalysed by 3-isopropylmalate dehydrogenase: leuB.

## Further reactions
* 3-Methyl-2-oxobutanoic acid => L-Valine. L-Valine + 2-Oxoglutarate <=> 3-Methyl-2-oxobutanoic acid + L-Glutamate (R01214, EC 2.6.1.42). Catalysed by branched-chain amino acid aminotransferase: ilvE (ATTO_14150).
* (S)-3-Methyl-2-oxopentanoic acid => L-Isoleucine. L-Isoleucine + 2-Oxoglutarate <=> (S)-3-Methyl-2-oxopentanoic acid + L-Glutamate (R02199, EC 2.6.1.42). Catalysed by branched-chain amino acid aminotransferase: ilvE.
* L-Leucine <=> 4-Methyl-2-oxopentanoate. L-Leucine + 2-Oxoglutarate <=> 4-Methyl-2-oxopentanoate + L-Glutamate (R01090, EC 2.6.1.42). Catalysed by branched-chain amino acid aminotransferase: ilvE.

The pathway described above: Valine, leucine and isoleucine biosynthesis - Leptogranulimonas caecicola
KEGG pathway lcal00290
Class: Metabolism > Amino acid metabolism

## Modules complete in this genome
* Leucine biosynthesis, 2-oxoisovalerate => 2-oxoisocaproate (M00432)
